Chorismate biosynthesis in Capnocytophaga leadbetteri

Class: Metabolic intermediate biosynthesis. Proteins placed by automatic annotation (unreviewed entries).

Sub-pathway: chorismate from D-erythrose 4-phosphate and phosphoenolpyruvate
Step 3 of 7: 3-dehydroquinate dehydratase (EC 4.2.1.10). Genes: aroQ (CGC53_01935, A0A250F7R3)
  3-dehydroquinate = 3-dehydroshikimate + H2O [RHEA:21096]
Step 5 of 7: shikimate kinase (EC 2.7.1.71). Genes: aroK (CGC53_09640, A0A250FBU0)
  shikimate + ATP = 3-phosphoshikimate + ADP + H(+) [RHEA:13121]
Step 6 of 7: 3-phosphoshikimate 1-carboxyvinyltransferase (EC 2.5.1.19). Genes: CGC53_08000 (A0A250FE23)
  3-phosphoshikimate + phosphoenolpyruvate = 5-O-(1-carboxyvinyl)-3-phosphoshikimate + phosphate [RHEA:21256]
Step 7 of 7: chorismate synthase (EC 4.2.3.5). Genes: aroC (CGC53_10915, A0A250FFL7)
  5-O-(1-carboxyvinyl)-3-phosphoshikimate = chorismate + phosphate [RHEA:21020]
